CMP-3-deoxy-D-manno-octulosonate biosynthesis in Neotamlana sedimentorum

Class: Nucleotide-sugar biosynthesis. Proteins placed by automatic annotation (unreviewed entries).

Sub-pathway: CMP-3-deoxy-D-manno-octulosonate from 3-deoxy-D-manno-octulosonate and CTP
Step 1 of 1: 3-deoxy-manno-octulosonate cytidylyltransferase (EC 2.7.7.38). Genes: kdsB (PW52_06205, A0A0D7WAL2)
  3-deoxy-alpha-D-manno-oct-2-ulosonate + CTP = CMP-3-deoxy-beta-D-manno-octulosonate + diphosphate [RHEA:23448]
